# Phytohormone action > auxin > biosynthesis > indole-3-pyruvic acid (IPyA) pathway

Organism: Arabidopsis thaliana
Source: MapMan bin assignment (PLAZA 5.0)

Phytohormone action > auxin > biosynthesis > indole-3-pyruvic acid (IPyA) pathway > tryptophan aminotransferase (3):
- TAR2 (tryptophan aminotransferase related 2)
- TAA1 (uncharacterized protein)
- TAR1 (tryptophan aminotransferase related 1)

Phytohormone action > auxin > biosynthesis > indole-3-pyruvic acid (IPyA) pathway > flavin-dependent monooxygenase (YUCCA) (11):
- YUC11 (Flavin-binding monooxygenase family protein)
- YUC8 (Flavin-binding monooxygenase family protein)
- YUC9 (YUCCA 9)
- YUC2 (Flavin-binding monooxygenase family protein)
- YUC5 (Flavin-binding monooxygenase family protein)
- YUC6 (Flavin-binding monooxygenase family protein)
- YUC10 (Flavin-containing monooxygenase family protein)
- YUC7 (YUCCA 7)
- YUC4 (Flavin-binding monooxygenase family protein)
- YUC1 (Flavin-binding monooxygenase family protein)
- YUC3 (YUCCA 3)

Identifier: 11.2.1.1
Parent bin: Phytohormone action > auxin > biosynthesis
Child terms with annotated genes: Phytohormone action > auxin > biosynthesis > indole-3-pyruvic acid (IPyA) pathway > tryptophan aminotransferase (3); Phytohormone action > auxin > biosynthesis > indole-3-pyruvic acid (IPyA) pathway > flavin-dependent monooxygenase (YUCCA) (11)
